Organism: Setaria viridis
Source: MapMan bin assignment (PLAZA 5.0)

Genes assigned to this bin (1):
- LOC117857883 (light-harvesting complex-like protein OHP2, chloroplastic)

MapMan bin: Photosynthesis > photophosphorylation > photosystem II > assembly > HCF244-OHP assembly factor complex > component OHP2
Identifier: 1.1.1.3.7.3
Parent bin: Photosynthesis > photophosphorylation > photosystem II > assembly > HCF244-OHP assembly factor complex
